A KEGG organism pathway
Organism: Phascolarctos cinereus (koala) (Eukaryotes > Animals > Mammals > other Metatheria)
Genes are placed on KEGG's reference pathway by orthology. The organism may not use every step.

Reaction sequence 1:
(1) N-Acylsphingosine => Galactosylceramide. UDP-alpha-D-galactose + N-Acylsphingosine <=> UDP + Galactosylceramide (R01500, EC 2.4.1.47). Catalysed by ceramide galactosyltransferase: UGT8 (110218601).
(2) Galactosylceramide => Sulfatide. 3'-Phosphoadenylyl sulfate + Galactosylceramide <=> Adenosine 3',5'-bisphosphate + Sulfatide (R04017, EC 2.8.2.11). Catalysed by galactosylceramide sulfotransferase: GAL3ST1 (110215206), LOC110215351 (110215351).
(3) New starting compound: 1-Alkyl-2-acylglycerol => Galactosyl-1-alkyl-2-acylglycerol. 1-Alkyl-2-acylglycerol + UDP-alpha-D-galactose <=> Galactosyl-1-alkyl-2-acylglycerol + UDP (R10804, EC 2.4.1.47). Catalysed by ceramide galactosyltransferase: UGT8.
(4) Galactosyl-1-alkyl-2-acylglycerol => Seminolipid. 3'-Phosphoadenylyl sulfate + Galactosyl-1-alkyl-2-acylglycerol <=> Adenosine 3',5'-bisphosphate + Seminolipid (R10805, EC 2.8.2.11). Catalysed by galactosylceramide sulfotransferase: GAL3ST1, LOC110215351.

Further reactions:
* 1-(1-Alkenyl)-sn-glycero-3-phosphocholine => sn-Glycero-3-phosphocholine. 1-(1-Alkenyl)-sn-glycero-3-phosphocholine + H2O <=> Aldehyde + sn-Glycero-3-phosphocholine (R02745, EC 3.3.2.2). Catalysed by alkenylglycerophosphocholine hydrolase: LOC110192255 (110192255), TMEM86B (110220258).
* sn-Glycero-3-phosphoethanolamine => 1-(1-Alkenyl)-sn-glycero-3-phosphoethanolamine. 1-(1-Alkenyl)-sn-glycero-3-phosphoethanolamine + H2O <=> Aldehyde + sn-Glycero-3-phosphoethanolamine (R03415, EC 3.3.2.2). Catalysed by alkenylglycerophosphocholine hydrolase: LOC110192255, TMEM86B.
* 1-(1-Alkenyl)-sn-glycero-3-phosphoethanolamine => O-1-Alk-1-enyl-2-acyl-sn-glycero-3-phosphoethanolamine. Acyl-CoA + 1-(1-Alkenyl)-sn-glycero-3-phosphoethanolamine <=> CoA + O-1-Alk-1-enyl-2-acyl-sn-glycero-3-phosphoethanolamine (R04413, EC 2.3.1.121). Catalysed by lysophospholipid acyltransferase: LPCAT4 (110215926).
* O-1-Alk-1-enyl-2-acyl-sn-glycero-3-phosphoethanolamine => 1-(1-Alkenyl)-sn-glycero-3-phosphoethanolamine. O-1-Alk-1-enyl-2-acyl-sn-glycero-3-phosphoethanolamine + H2O <=> 1-(1-Alkenyl)-sn-glycero-3-phosphoethanolamine + Carboxylate (R07379, EC 3.1.1.4). Catalysed by secretory phospholipase A2: PROCA1 (110192182), PLA2G12A (110218625), LOC110198733 (110198733), LOC110198734 (110198734), LOC110198735 (110198735), LOC110198736 (110198736), LOC110198737 (110198737), LOC110198738 (110198738), LOC110198741 (110198741), PLA2G2C (110198750), PLA2G2F (110198758), LOC110197820 (110197820), PLA2G12B (110221510), PLA2G1B (110222785), LOC110198759 (110198759), PLA2G3 (110215309), PLA2G10 (110198317); phospholipase B1, membrane-associated: PLB1 (110206446); cytosolic phospholipase A2: PLA2G4C (110219868), PLA2G4D (110223640), PLA2G4B (110223689), PLA2G4F (110223735), PLA2G4E (110223736), PLA2G4A (110206877); calcium-independent phospholipase A2: PLA2G6 (110205775); HRAS-like suppressor 3: 110195469.
* 1-(1-Alkenyl)-sn-glycero-3-phosphoethanolamine => 1-(1-Alkenyl)-sn-glycerol. 1-(1-Alkenyl)-sn-glycero-3-phosphoethanolamine + H2O <=> 1-(1-Alkenyl)-sn-glycerol + Ethanolamine phosphate (R07380, EC 3.1.4.-). Catalysed by ectonucleotide pyrophosphatase/phosphodiesterase family member 6: ENPP6 (110222615).
* 1-(1-Alkenyl)-sn-glycero-3-phosphoethanolamine => 1-(1-Alkenyl)-sn-glycero-3-phosphate. 1-(1-Alkenyl)-sn-glycero-3-phosphoethanolamine + H2O <=> 1-(1-Alkenyl)-sn-glycero-3-phosphate + Ethanolamine (R07388, EC 3.1.4.39). Catalysed by ectonucleotide pyrophosphatase/phosphodiesterase family member 2: ENPP2 (110200306); lysophospholipase D: GDPD3 (110221921), GDPD1 (110212055).
* O-1-Alk-1-enyl-2-acyl-sn-glycero-3-phosphoethanolamine <=> 1-Alkenyl-2-acylglycerol. O-1-Alk-1-enyl-2-acyl-sn-glycero-3-phosphoethanolamine + CMP <=> 1-Alkenyl-2-acylglycerol + CDP-ethanolamine (R07384, EC 2.7.8.1). Catalysed by ethanolaminephosphotransferase: SELENOI (110206507), 110212513; choline/ethanolamine phosphotransferase: CEPT1 (110218608).
* O-1-Alk-1-enyl-2-acyl-sn-glycero-3-phosphoethanolamine => 2-Acyl-1-(1-alkenyl)-sn-glycero-3-phosphate. O-1-Alk-1-enyl-2-acyl-sn-glycero-3-phosphoethanolamine + H2O <=> 2-Acyl-1-(1-alkenyl)-sn-glycero-3-phosphate + Ethanolamine (R07385, EC 3.1.4.4). Catalysed by phospholipase D1/2: PLD2 (110194332), PLD1 (110204050); phospholipase D3/4: PLD4 (110203057), PLD3 (110202734).
* 1-Alkyl-2-acetyl-sn-glycerol => 2-Acetyl-1-alkyl-sn-glycero-3-phosphocholine. CDP-choline + 1-Alkyl-2-acetyl-sn-glycerol <=> CMP + 2-Acetyl-1-alkyl-sn-glycero-3-phosphocholine (R04321, EC 2.7.8.2). Catalysed by diacylglycerol cholinephosphotransferase: CHPT1 (110205641); choline/ethanolamine phosphotransferase: CEPT1.
* 2-Acetyl-1-alkyl-sn-glycero-3-phosphocholine => 1-Organyl-2-lyso-sn-glycero-3-phosphocholine. 2-Acetyl-1-alkyl-sn-glycero-3-phosphocholine + H2O <=> 1-Organyl-2-lyso-sn-glycero-3-phosphocholine + Acetate (R04452, EC 3.1.1.47). Catalysed by platelet-activating factor acetylhydrolase: PAFAH2 (110206106), PLA2G7 (110213558); platelet-activating factor acetylhydrolase IB subunit alpha: PAFAH1B1 (110222098); platelet-activating factor acetylhydrolase IB subunit beta/gamma: PAFAH1B2 (110210638), PAFAH1B3 (110219720).
* 1-Organyl-2-lyso-sn-glycero-3-phosphocholine => 2-Acetyl-1-alkyl-sn-glycero-3-phosphocholine. Acetyl-CoA + 1-Organyl-2-lyso-sn-glycero-3-phosphocholine <=> CoA + 2-Acetyl-1-alkyl-sn-glycero-3-phosphocholine (R03437, EC 2.3.1.67). Catalysed by lysophosphatidylcholine acyltransferase / lyso-PAF acetyltransferase: LPCAT2 (110207504), LPCAT1 (110201208); lysophospholipid acyltransferase: LPCAT4.
* 1-Organyl-2-lyso-sn-glycero-3-phosphocholine => 1-Radyl-2-acyl-sn-glycero-3-phosphocholine. Acyl-CoA + 1-Organyl-2-lyso-sn-glycero-3-phosphocholine <=> CoA + 1-Radyl-2-acyl-sn-glycero-3-phosphocholine (R03438, EC 2.3.1.23). Catalysed by lysophosphatidylcholine acyltransferase / lyso-PAF acetyltransferase: LPCAT2, LPCAT1.
* 1-Radyl-2-acyl-sn-glycero-3-phosphocholine => 1-Organyl-2-lyso-sn-glycero-3-phosphocholine. 1-Radyl-2-acyl-sn-glycero-3-phosphocholine + H2O <=> 1-Organyl-2-lyso-sn-glycero-3-phosphocholine + Carboxylate (R07387, EC 3.1.1.4). Catalysed by secretory phospholipase A2: PROCA1, PLA2G12A, LOC110198733, LOC110198734, LOC110198735, LOC110198736, LOC110198737, LOC110198738, LOC110198741, PLA2G2C, PLA2G2F, LOC110197820, PLA2G12B, PLA2G1B, LOC110198759, PLA2G3, PLA2G10; phospholipase B1, membrane-associated: PLB1; cytosolic phospholipase A2: PLA2G4C, PLA2G4D, PLA2G4B, PLA2G4F, PLA2G4E, PLA2G4A; calcium-independent phospholipase A2: PLA2G6; HRAS-like suppressor 3: 110195469.
* 2-Acyl-1-alkyl-sn-glycero-3-phosphate => 1-Alkyl-2-acylglycerol. 2-Acyl-1-alkyl-sn-glycero-3-phosphate + H2O <=> 1-Alkyl-2-acylglycerol + Orthophosphate (R04162, EC 3.1.3.4). Catalysed by phospholipid phosphatase: PLPP1 (110215613), PLPP3 (110201323), PLPP2 (110223464).
* 1-Alkyl-2-acylglycerol => 1-Alkyl-2-acylglycerophosphoethanolamine. CDP-ethanolamine + 1-Alkyl-2-acylglycerol <=> CMP + 1-Alkyl-2-acylglycerophosphoethanolamine (R06364, EC 2.7.8.1). Catalysed by ethanolaminephosphotransferase: SELENOI, 110212513; choline/ethanolamine phosphotransferase: CEPT1.
* 1-Alkyl-2-acylglycerophosphoethanolamine => O-1-Alk-1-enyl-2-acyl-sn-glycero-3-phosphoethanolamine. 1-Alkyl-2-acylglycerophosphoethanolamine + 2 Ferrocytochrome b5 + Oxygen + 2 H+ <=> O-1-Alk-1-enyl-2-acyl-sn-glycero-3-phosphoethanolamine + 2 Ferricytochrome b5 + 2 H2O (R04571, EC 1.14.19.77). Catalysed by plasmanylethanolamine desaturase: PEDS1 (110206649).
* 1-Alkyl-2-acylglycerol => 1-Radyl-2-acyl-sn-glycero-3-phosphocholine. 1-Alkyl-2-acylglycerol + CDP-choline <=> 1-Radyl-2-acyl-sn-glycero-3-phosphocholine + CMP (R07389, EC 2.7.8.2). Catalysed by diacylglycerol cholinephosphotransferase: CHPT1; choline/ethanolamine phosphotransferase: CEPT1.
* Acylglycerone phosphate => O-Alkylglycerone phosphate. Acylglycerone phosphate + Long-chain alcohol <=> O-Alkylglycerone phosphate + Long-chain acid anion (R04311, EC 2.5.1.26). Catalysed by alkyldihydroxyacetonephosphate synthase: AGPS (110211609).

Compounds on the reference map, across all species:
sn-Glycero-3-phosphocholine; Plasmenylcholine; sn-Glycero-3-phosphoethanolamine; 2-Acetyl-1-alkyl-sn-glycero-3-phosphate; 1-Alkyl-sn-glycerol; 1-Alkyl-2-acylglycerol; Acylglycerone phosphate; 1-Alkenyl-2-acylglycerol; O-Alkylglycerone phosphate; 1-Alkyl-2-acetyl-sn-glycerol; 1-Alkyl-sn-glycero-3-phosphate; 1-Organyl-2-lyso-sn-glycero-3-phosphocholine; 1-O-Alkyl-2-acetyl-3-acyl-sn-glycerol; 1-Alkyl-2-acylglycerophosphoethanolamine; 1-(1-Alkenyl)-sn-glycero-3-phosphocholine; 2-Acetyl-1-alkyl-sn-glycero-3-phosphocholine; 1-(1-Alkenyl)-sn-glycero-3-phosphoethanolamine; O-1-Alk-1-enyl-2-acyl-sn-glycero-3-phosphoethanolamine; 1-Radyl-2-acyl-sn-glycero-3-phosphocholine; 2-Acyl-1-alkyl-sn-glycero-3-phosphate; 1-(1-Alkenyl)-sn-glycerol; 1-(1-Alkenyl)-sn-glycero-3-phosphate; 2-Acyl-1-(1-alkenyl)-sn-glycero-3-phosphate; Seminolipid; Galactosyl-1-alkyl-2-acylglycerol

The pathway described above: Ether lipid metabolism - Phascolarctos cinereus (koala)
KEGG pathway pcw00565
Class: Metabolism > Lipid metabolism

Modules complete in this genome:
* Sulfoglycolipids biosynthesis, ceramide/1-alkyl-2-acylglycerol => sulfatide/seminolipid (M00067)

Related pathways:
* Glycerophospholipid metabolism
